Pathway: Streptomycin biosynthesis - Terrirhizobium terrae
KEGG pathway asit00521
Organism: Terrirhizobium terrae (Prokaryotes > Bacteria > Alphaproteobacteria > Terrirhizobium)
Projected from a reference pathway through KEGG orthologs, so not all of it need apply to this organism.
Class: Metabolism > Biosynthesis of other secondary metabolites

dTDP-L-Rha biosynthesis, Glc-1P => dTDP-L-Rha (module M00793, complete in this genome)
1) D-Glucose 1-phosphate => dTDP-glucose. dTTP + D-Glucose 1-phosphate <=> Diphosphate + dTDP-glucose (R02328, EC 2.7.7.24). Catalysed by glucose-1-phosphate thymidylyltransferase: rfbA (N7E02_19395).
2) dTDP-glucose => dTDP-4-oxo-6-deoxy-D-glucose. dTDP-glucose <=> dTDP-4-oxo-6-deoxy-D-glucose + H2O (R06513, EC 4.2.1.46). Catalysed by dTDP-glucose 4,6-dehydratase: rfbB (N7E02_19405).
3) dTDP-4-oxo-6-deoxy-D-glucose <=> dTDP-4-dehydro-beta-L-rhamnose (R06514, EC 5.1.3.13). Catalysed by dTDP-4-dehydrorhamnose 3,5-epimerase: N7E02_19375, rfbC (N7E02_19410).
4) dTDP-4-dehydro-beta-L-rhamnose => dTDP-L-rhamnose. dTDP-L-rhamnose + NADP+ <=> dTDP-4-dehydro-beta-L-rhamnose + NADPH + H+ (R02777, EC 1.1.1.133). Catalysed by dTDP-4-dehydrorhamnose reductase: rfbD (N7E02_19400).

Further reactions
  1D-myo-Inositol 3-phosphate => myo-Inositol. 1D-myo-Inositol 3-phosphate + H2O <=> myo-Inositol + Orthophosphate (R01187, EC 3.1.3.25). Catalysed by myo-inositol-1(or 4)-monophosphatase: N7E02_09260.
  myo-Inositol => 2,4,6/3,5-Pentahydroxycyclohexanone. myo-Inositol + NAD+ <=> 2,4,6/3,5-Pentahydroxycyclohexanone + NADH + H+ (R01183, EC 1.1.1.18). Catalysed by myo-inositol 2-dehydrogenase / D-chiro-inositol 1-dehydrogenase: iolG (N7E02_07815).
  D-Glucose => D-Glucose 6-phosphate. ATP + D-Glucose <=> ADP + D-Glucose 6-phosphate (R00299, EC 2.7.1.2). Catalysed by glucokinase: N7E02_16475.

Modules complete in this genome
  dTDP-L-Rha biosynthesis, Glc-1P => dTDP-L-Rha (M00793)
